Target: Recql4
Organism: Mus musculus (translated from human by orthology)
Identifier: A0A0R4J0J3

Regulation collected from pathway and interaction resources:
- Cdk1 (Cyclin-dependent kinase 1) activates Recql4 [PhosphoSite, REACH, RLIMS-P, SIGNOR; PMID 29229926, 31519754]
- Ubr1 (E3 ubiquitin-protein ligase UBR1) activates Recql4 [SIGNOR, SPIKE; PMID 15317757, 20096650]
- Ubr2 (E3 ubiquitin-protein ligase UBR2) activates Recql4 [SIGNOR, SPIKE; PMID 15317757, 20096650]
- Cdk2 (Cyclin-dependent kinase 2) activates Recql4 [PhosphoSite, REACH, SIGNOR; PMID 29229926]
- Ep300 (Histone acetyltransferase p300) inhibits Recql4 [SPIKE; PMID 19299466]
- Mcm10 (Protein MCM10 homolog) inhibits Recql4 [SIGNOR; PMID 19696745]
- Tp53 (Cellular tumor antigen p53) inhibits Recql4 [SPIKE, Wang; PMID 15674334]
- Sp1 induces transcription of Recql4 [TRRUST, DoRothEA confidence D; PMID 10552928, 15674334]
- Hdac1 (Histone deacetylase 1) represses transcription of Recql4 [TRRUST; PMID 15674334]
- Tp53 (Cellular tumor antigen p53) induces transcription of Recql4 [ExTRI, GEREDB, NTNU.Curated, TRRUST, DoRothEA confidence D; PMID 15674334]
- Binding partners, no direction known: Parp1 [SPIKE; PMID 16949575]; Prss23 [HPRD, SPIKE; PMID 16169070]